# Arginine and proline metabolism - Komagataeibacter sucrofermentans
KEGG pathway ksu00330
Organism: Komagataeibacter sucrofermentans (Prokaryotes > Bacteria > Alphaproteobacteria > Komagataeibacter)
Genes are placed on KEGG's reference pathway by orthology. The organism may not use every step.
Class: Metabolism > Amino acid metabolism

[Proline biosynthesis, glutamate => proline (module M00015, complete in this genome)]
1. L-Glutamate => L-Glutamyl 5-phosphate. ATP + L-Glutamate <=> ADP + L-Glutamyl 5-phosphate (R00239, EC 2.7.2.11). Catalysed by glutamate 5-kinase: proB (ACM0P6_04665).
2. L-Glutamyl 5-phosphate => L-Glutamate 5-semialdehyde. L-Glutamate 5-semialdehyde + Orthophosphate + NADP+ <=> L-Glutamyl 5-phosphate + NADPH + H+ (R03313, EC 1.2.1.41). Catalysed by glutamate-5-semialdehyde dehydrogenase: ACM0P6_11410.
3. L-Glutamate 5-semialdehyde <=> (S)-1-Pyrroline-5-carboxylate. L-Glutamate 5-semialdehyde <=> (S)-1-Pyrroline-5-carboxylate + H2O (R03314). Non-enzymatic.
4. (S)-1-Pyrroline-5-carboxylate <=> L-Proline. L-Proline + NADP+ <=> (S)-1-Pyrroline-5-carboxylate + NADPH + H+ (R01251, EC 1.5.1.2). Catalysed by pyrroline-5-carboxylate reductase: proC (ACM0P6_11345).

[Proline degradation, proline => glutamate (module M00970, complete in this genome)]
1. L-Proline => (S)-1-Pyrroline-5-carboxylate. L-Proline + Quinone <=> (S)-1-Pyrroline-5-carboxylate + Hydroquinone (R01253, EC 1.5.5.2). Catalysed by RHH-type transcriptional regulator, proline utilization regulon repressor / proline dehydrogenase / delta 1-pyrroline-5-carboxylate dehydrogenase: putA (ACM0P6_00375).
2. (S)-1-Pyrroline-5-carboxylate <=> L-Glutamate 5-semialdehyde. L-Glutamate 5-semialdehyde <=> (S)-1-Pyrroline-5-carboxylate + H2O (R03314). Non-enzymatic.
3. L-Glutamate 5-semialdehyde => L-Glutamate. L-Glutamate 5-semialdehyde + NADP+ + H2O <=> L-Glutamate + NADPH + H+ (R13148, EC 1.2.1.88). Catalysed by RHH-type transcriptional regulator, proline utilization regulon repressor / proline dehydrogenase / delta 1-pyrroline-5-carboxylate dehydrogenase: putA.

[Polyamine biosynthesis, arginine => agmatine => putrescine => spermidine (module M00133, partly present)]
1. L-Arginine => Agmatine. Reaction R00566. No gene is listed for this step.
2. Agmatine => Putrescine. Reaction R01157. No gene is listed for this step.
3. New starting compound: S-Adenosyl-L-methionine => S-Adenosylmethioninamine. S-Adenosyl-L-methionine + H+ <=> S-Adenosylmethioninamine + CO2 (R00178, EC 4.1.1.50). Catalysed by S-adenosylmethionine decarboxylase: speD (ACM0P6_12000).
4. S-Adenosylmethioninamine + Putrescine => Spermidine. S-Adenosylmethioninamine + Putrescine <=> 5'-Methylthioadenosine + Spermidine (R01920, EC 2.5.1.16). Catalysed by spermidine synthase: speE (ACM0P6_12005).

[GABA biosynthesis, eukaryotes, putrescine => GABA (module M00135, partly present)]
1. Putrescine => N-Acetylputrescine. Reaction R01156. No gene is listed for this step.
2. N-Acetylputrescine => N4-Acetylaminobutanal. N-Acetylputrescine + H2O + Oxygen <=> N4-Acetylaminobutanal + Ammonia + Hydrogen peroxide (R04025, EC 1.4.3.4). Catalysed by monoamine oxidase: ACM0P6_01480.
3. N4-Acetylaminobutanal => 4-Acetamidobutanoate. N4-Acetylaminobutanal + NAD+ + H2O <=> 4-Acetamidobutanoate + NADH + H+ (R05050, EC 1.2.1.3). Catalysed by aldehyde dehydrogenase (NAD+): ACM0P6_06930.
4. 4-Acetamidobutanoate => 4-Aminobutanoate. Reaction R01987. No gene is listed for this step.

[Further reactions]
- (S)-1-Pyrroline-5-carboxylate <=> L-Proline. L-Proline + NAD+ <=> (S)-1-Pyrroline-5-carboxylate + NADH + H+ (R01248, EC 1.5.1.2). Catalysed by pyrroline-5-carboxylate reductase: proC.
- L-Ornithine => Putrescine. L-Ornithine <=> Putrescine + CO2 (R00670, EC 4.1.1.17). Catalysed by ornithine decarboxylase: ACM0P6_10085.
- 4-Aminobutyraldehyde => 4-Aminobutanoate. 4-Aminobutyraldehyde + NADP+ + H2O <=> 4-Aminobutanoate + NADPH + H+ (R01986, EC 1.2.1.3). Catalysed by aldehyde dehydrogenase (NAD+): ACM0P6_06930.
- 4-Aminobutyraldehyde => 4-Aminobutanoate. 4-Aminobutyraldehyde + NAD+ + H2O <=> 4-Aminobutanoate + NADH + H+ (R02549, EC 1.2.1.3). Catalysed by aldehyde dehydrogenase (NAD+): ACM0P6_06930.
- Spermidine => 4-Aminobutyraldehyde. Spermidine + Oxygen + H2O <=> 1,3-Diaminopropane + 4-Aminobutyraldehyde + Hydrogen peroxide (R01914, EC 1.5.99.6). Catalysed by spermidine dehydrogenase: ACM0P6_06975.
- Spermidine => 4-Aminobutyraldehyde. Spermidine + Acceptor + H2O <=> 1,3-Diaminopropane + 4-Aminobutyraldehyde + Reduced acceptor (R01915, EC 1.5.99.6). Catalysed by spermidine dehydrogenase: ACM0P6_06975.
- L-Glutamate 5-semialdehyde => L-Glutamate. L-Glutamate 5-semialdehyde + NAD+ + H2O <=> L-Glutamate + NADH + H+ (R00245, EC 1.2.1.88). Catalysed by RHH-type transcriptional regulator, proline utilization regulon repressor / proline dehydrogenase / delta 1-pyrroline-5-carboxylate dehydrogenase: putA.
- (S)-1-Pyrroline-5-carboxylate => L-Glutamate. (S)-1-Pyrroline-5-carboxylate + NAD+ + 2 H2O <=> L-Glutamate + NADH + H+ (R00707, EC 1.2.1.88). Catalysed by RHH-type transcriptional regulator, proline utilization regulon repressor / proline dehydrogenase / delta 1-pyrroline-5-carboxylate dehydrogenase: putA.
- L-1-Pyrroline-3-hydroxy-5-carboxylate => Hydroxyproline. Hydroxyproline + NAD+ <=> L-1-Pyrroline-3-hydroxy-5-carboxylate + NADH + H+ (R03291, EC 1.5.1.2). Catalysed by pyrroline-5-carboxylate reductase: proC.
- L-1-Pyrroline-3-hydroxy-5-carboxylate => Hydroxyproline. Hydroxyproline + NADP+ <=> L-1-Pyrroline-3-hydroxy-5-carboxylate + NADPH + H+ (R03293, EC 1.5.1.2). Catalysed by pyrroline-5-carboxylate reductase: proC.
- L-4-Hydroxyglutamate semialdehyde => L-erythro-4-Hydroxyglutamate. L-erythro-4-Hydroxyglutamate + NADH + H+ <=> L-4-Hydroxyglutamate semialdehyde + NAD+ + H2O (R05051, EC 1.2.1.88). Catalysed by RHH-type transcriptional regulator, proline utilization regulon repressor / proline dehydrogenase / delta 1-pyrroline-5-carboxylate dehydrogenase: putA.
- L-erythro-4-Hydroxyglutamate => (4R)-4-Hydroxy-2-oxoglutarate. L-erythro-4-Hydroxyglutamate + 2-Oxoglutarate <=> (4R)-4-Hydroxy-2-oxoglutarate + L-Glutamate (R05052, EC 2.6.1.1). Catalysed by aspartate aminotransferase: ACM0P6_00390, ACM0P6_00655, ACM0P6_05590, ACM0P6_05595.
- L-1-Pyrroline-3-hydroxy-5-carboxylate => L-erythro-4-Hydroxyglutamate. L-1-Pyrroline-3-hydroxy-5-carboxylate + NAD+ + 2 H2O <=> L-erythro-4-Hydroxyglutamate + NADH + H+ (R04444, EC 1.2.1.88). Catalysed by RHH-type transcriptional regulator, proline utilization regulon repressor / proline dehydrogenase / delta 1-pyrroline-5-carboxylate dehydrogenase: putA.
- L-1-Pyrroline-3-hydroxy-5-carboxylate => L-erythro-4-Hydroxyglutamate. L-1-Pyrroline-3-hydroxy-5-carboxylate + NADP+ + 2 H2O <=> L-erythro-4-Hydroxyglutamate + NADPH + H+ (R04445, EC 1.2.1.88). Catalysed by RHH-type transcriptional regulator, proline utilization regulon repressor / proline dehydrogenase / delta 1-pyrroline-5-carboxylate dehydrogenase: putA.
- 1-Pyrroline-2-carboxylate => L-Proline. L-Proline + NAD+ <=> 1-Pyrroline-2-carboxylate + NADH + H+ (R01246, EC 1.5.1.1). Catalysed by 1-piperideine-2-carboxylate/1-pyrroline-2-carboxylate reductase [NAD(P)H]: ACM0P6_06655.
- 1-Pyrroline-2-carboxylate => L-Proline. L-Proline + NADP+ <=> 1-Pyrroline-2-carboxylate + NADPH + H+ (R01249, EC 1.5.1.1). Catalysed by 1-piperideine-2-carboxylate/1-pyrroline-2-carboxylate reductase [NAD(P)H]: ACM0P6_06655.
- Peptide => L-Proline. Peptide + H2O <=> L-Proline + Peptide (R00135, EC 3.4.11.5). Catalysed by proline iminopeptidase: pip (ACM0P6_11820).

[Modules complete in this genome]
- Proline biosynthesis, glutamate => proline (M00015)
- Proline degradation, proline => glutamate (M00970)
